Regulon: Thecc1EG027435 targets
Species: Theobroma cacao
Database: PlantRegMap
Method: promoter scan with the factor's binding motif, no further support

Genes with the motif in their promoter (739):
Thecc1EG000071, Thecc1EG000131, Thecc1EG000144, Thecc1EG000266, Thecc1EG000334, Thecc1EG000343, Thecc1EG000381, Thecc1EG000382, Thecc1EG000430, Thecc1EG000484, Thecc1EG000509, Thecc1EG000706, Thecc1EG000838, Thecc1EG000941, Thecc1EG001102, Thecc1EG001250, Thecc1EG001253, Thecc1EG001255, Thecc1EG001266, Thecc1EG001308, Thecc1EG001389, Thecc1EG001398, Thecc1EG001402, Thecc1EG001406, Thecc1EG001463,
Thecc1EG001480, Thecc1EG001535, Thecc1EG001806, Thecc1EG001899, Thecc1EG002007, Thecc1EG002054, Thecc1EG002055, Thecc1EG002134, Thecc1EG002146, Thecc1EG002173, Thecc1EG002218, Thecc1EG002257, Thecc1EG002352, Thecc1EG002422, Thecc1EG002578, Thecc1EG002711, Thecc1EG002795, Thecc1EG002904, Thecc1EG002977, Thecc1EG003011, Thecc1EG003070, Thecc1EG003148, Thecc1EG003153, Thecc1EG003188, Thecc1EG003333,
Thecc1EG003344, Thecc1EG003863, Thecc1EG003964, Thecc1EG003968, Thecc1EG003975, Thecc1EG004020, Thecc1EG004103, Thecc1EG004163, Thecc1EG004326, Thecc1EG004363, Thecc1EG004368, Thecc1EG004431, Thecc1EG004451, Thecc1EG004456, Thecc1EG004519, Thecc1EG004547, Thecc1EG004574, Thecc1EG004585, Thecc1EG004627, Thecc1EG004676, Thecc1EG004781, Thecc1EG004802, Thecc1EG004804, Thecc1EG004834, Thecc1EG004839,
Thecc1EG004855, Thecc1EG004869, Thecc1EG004890, Thecc1EG004946, Thecc1EG005045, Thecc1EG005122, Thecc1EG005125, Thecc1EG005235, Thecc1EG005261, Thecc1EG005468, Thecc1EG005471, Thecc1EG005541, Thecc1EG005543, Thecc1EG005614, Thecc1EG005650, Thecc1EG005725, Thecc1EG005772, Thecc1EG005773, Thecc1EG005786, Thecc1EG005789, Thecc1EG005805, Thecc1EG005934, Thecc1EG005939, Thecc1EG005973, Thecc1EG005991,
Thecc1EG006014, Thecc1EG006020, Thecc1EG006048, Thecc1EG006069, Thecc1EG006085, Thecc1EG006101, Thecc1EG006130, Thecc1EG006145, Thecc1EG006219, Thecc1EG006228, Thecc1EG006410, Thecc1EG006433, Thecc1EG006490, Thecc1EG006575, Thecc1EG006612, Thecc1EG006652, Thecc1EG006686, Thecc1EG006791, Thecc1EG006796, Thecc1EG006824, Thecc1EG006911, Thecc1EG006958, Thecc1EG006988, Thecc1EG007000, Thecc1EG007045,
Thecc1EG007146, Thecc1EG007161, Thecc1EG007173, Thecc1EG007315, Thecc1EG007404, Thecc1EG007500, Thecc1EG007525, Thecc1EG007579, Thecc1EG007580, Thecc1EG007648, Thecc1EG007720, Thecc1EG007723, Thecc1EG007724, Thecc1EG007829, Thecc1EG007846, Thecc1EG007948, Thecc1EG007980, Thecc1EG008062, Thecc1EG008065, Thecc1EG008181, Thecc1EG008264, Thecc1EG008646, Thecc1EG008720, Thecc1EG008854, Thecc1EG009574,
Thecc1EG009628, Thecc1EG009695, Thecc1EG009825, Thecc1EG009939, Thecc1EG009987, Thecc1EG010082, Thecc1EG010176, Thecc1EG010237, Thecc1EG010267, Thecc1EG010352, Thecc1EG010361, Thecc1EG010541, Thecc1EG010628, Thecc1EG010723, Thecc1EG010757, Thecc1EG010873, Thecc1EG011023, Thecc1EG011039, Thecc1EG011166, Thecc1EG011357, Thecc1EG011445, Thecc1EG011511, Thecc1EG011520, Thecc1EG011521, Thecc1EG011532,
Thecc1EG011535, Thecc1EG011538, Thecc1EG011591, Thecc1EG011639, Thecc1EG011679, Thecc1EG011698, Thecc1EG011716, Thecc1EG011720, Thecc1EG011810, Thecc1EG011849, Thecc1EG011851, Thecc1EG011867, Thecc1EG011878, Thecc1EG011957, Thecc1EG011985, Thecc1EG012035, Thecc1EG012044, Thecc1EG012054, Thecc1EG012055, Thecc1EG012074, Thecc1EG012116, Thecc1EG012158, Thecc1EG012165, Thecc1EG012358, Thecc1EG012401,
Thecc1EG012510, Thecc1EG012561, Thecc1EG012725, Thecc1EG012726, Thecc1EG012813, Thecc1EG013070, Thecc1EG013286, Thecc1EG013543, Thecc1EG013584, Thecc1EG013708, Thecc1EG013805, Thecc1EG013806, Thecc1EG013866, Thecc1EG013899, Thecc1EG013936, Thecc1EG013948, Thecc1EG014169, Thecc1EG014204, Thecc1EG014225, Thecc1EG014278, Thecc1EG014279, Thecc1EG014330, Thecc1EG014357, Thecc1EG014368, Thecc1EG014411,
Thecc1EG014488, Thecc1EG014497, Thecc1EG014511, Thecc1EG014578, Thecc1EG014662, Thecc1EG014713, Thecc1EG014726, Thecc1EG014768, Thecc1EG014797, Thecc1EG014867, Thecc1EG014897, Thecc1EG014909, Thecc1EG014942, Thecc1EG015002, Thecc1EG015013, Thecc1EG015060, Thecc1EG015080, Thecc1EG015103, Thecc1EG015133, Thecc1EG015140, Thecc1EG015144, Thecc1EG015146, Thecc1EG015180, Thecc1EG015194, Thecc1EG015295,
Thecc1EG015303, Thecc1EG015424, Thecc1EG015603, Thecc1EG015619, Thecc1EG015620, Thecc1EG015719, Thecc1EG015810, Thecc1EG015909, Thecc1EG015971, Thecc1EG015990, Thecc1EG015995, Thecc1EG016015, Thecc1EG016016, Thecc1EG016064, Thecc1EG016101, Thecc1EG016102, Thecc1EG016206, Thecc1EG016350, Thecc1EG016352, Thecc1EG016358, Thecc1EG016367, Thecc1EG016444, Thecc1EG016454, Thecc1EG016464, Thecc1EG016499,
Thecc1EG016509, Thecc1EG016510, Thecc1EG016520, Thecc1EG016522, Thecc1EG016537, Thecc1EG016552, Thecc1EG016599, Thecc1EG016603, Thecc1EG016702, Thecc1EG016802, Thecc1EG016805, Thecc1EG016808, Thecc1EG016866, Thecc1EG016985, Thecc1EG016986, Thecc1EG016995, Thecc1EG017063, Thecc1EG017091, Thecc1EG017189, Thecc1EG017190, Thecc1EG017275, Thecc1EG017353, Thecc1EG017376, Thecc1EG017486, Thecc1EG017670,
Thecc1EG017806, Thecc1EG017867, Thecc1EG017901, Thecc1EG018324, Thecc1EG018449, Thecc1EG018518, Thecc1EG018523, Thecc1EG018610, Thecc1EG018659, Thecc1EG018667, Thecc1EG018684, Thecc1EG018760, Thecc1EG018772, Thecc1EG018818, Thecc1EG018912, Thecc1EG018936, Thecc1EG018937, Thecc1EG018951, Thecc1EG019091, Thecc1EG019261, Thecc1EG019314, Thecc1EG019380, Thecc1EG019383, Thecc1EG019392, Thecc1EG019611,
Thecc1EG019691, Thecc1EG019716, Thecc1EG019912, Thecc1EG019922, Thecc1EG019963, Thecc1EG020012, Thecc1EG020063, Thecc1EG020091, Thecc1EG020235, Thecc1EG020250, Thecc1EG020257, Thecc1EG020345, Thecc1EG020346, Thecc1EG020401, Thecc1EG020450, Thecc1EG020457, Thecc1EG020494, Thecc1EG020500, Thecc1EG020553, Thecc1EG020592, Thecc1EG020635, Thecc1EG020636, Thecc1EG020696, Thecc1EG020701, Thecc1EG020721,
Thecc1EG020783, Thecc1EG020831, Thecc1EG020969, Thecc1EG020976, Thecc1EG021102, Thecc1EG021158, Thecc1EG021246, Thecc1EG021317, Thecc1EG021430, Thecc1EG021433, Thecc1EG021442, Thecc1EG021500, Thecc1EG021543, Thecc1EG021595, Thecc1EG021640, Thecc1EG021642, Thecc1EG021665, Thecc1EG021730, Thecc1EG021858, Thecc1EG021898, Thecc1EG021941, Thecc1EG022000, Thecc1EG022008, Thecc1EG022043, Thecc1EG022093,
Thecc1EG022161, Thecc1EG022171, Thecc1EG022285, Thecc1EG022302, Thecc1EG022315, Thecc1EG022509, Thecc1EG022609, Thecc1EG022798, Thecc1EG022983, Thecc1EG023033, Thecc1EG023049, Thecc1EG023237, Thecc1EG023436, Thecc1EG023447, Thecc1EG023529, Thecc1EG023746, Thecc1EG023777, Thecc1EG023828, Thecc1EG023835, Thecc1EG023861, Thecc1EG024142, Thecc1EG024174, Thecc1EG024263, Thecc1EG024327, Thecc1EG024334,
Thecc1EG024366, Thecc1EG024457, Thecc1EG024552, Thecc1EG024589, Thecc1EG024820, Thecc1EG024828, Thecc1EG024845, Thecc1EG024999, Thecc1EG025022, Thecc1EG025046, Thecc1EG025348, Thecc1EG025440, Thecc1EG025509, Thecc1EG025511, Thecc1EG025527, Thecc1EG025534, Thecc1EG025583, Thecc1EG025712, Thecc1EG025719, Thecc1EG025746, Thecc1EG025777, Thecc1EG025878, Thecc1EG025986, Thecc1EG025987, Thecc1EG025993,
Thecc1EG026010, Thecc1EG026163, Thecc1EG026210, Thecc1EG026228, Thecc1EG026413, Thecc1EG026448, Thecc1EG026613, Thecc1EG026658, Thecc1EG026756, Thecc1EG026820, Thecc1EG026830, Thecc1EG026917, Thecc1EG027060, Thecc1EG027069, Thecc1EG027097, Thecc1EG027103, Thecc1EG027108, Thecc1EG027345, Thecc1EG027422, Thecc1EG027457, Thecc1EG027983, Thecc1EG028065, Thecc1EG028350, Thecc1EG028426, Thecc1EG028440,
Thecc1EG028622, Thecc1EG028623, Thecc1EG028643, Thecc1EG028681, Thecc1EG028769, Thecc1EG028816, Thecc1EG028846, Thecc1EG028902, Thecc1EG028990, Thecc1EG028996, Thecc1EG029004, Thecc1EG029042, Thecc1EG029112, Thecc1EG029137, Thecc1EG029157, Thecc1EG029219, Thecc1EG029246, Thecc1EG029319, Thecc1EG029320, Thecc1EG029322, Thecc1EG029361, Thecc1EG029417, Thecc1EG029437, Thecc1EG029529, Thecc1EG029604,
Thecc1EG029606, Thecc1EG029672, Thecc1EG029742, Thecc1EG029787, Thecc1EG029788, Thecc1EG029818, Thecc1EG029820, Thecc1EG029832, Thecc1EG029862, Thecc1EG030029, Thecc1EG030035, Thecc1EG030041, Thecc1EG030104, Thecc1EG030113, Thecc1EG030157, Thecc1EG030261, Thecc1EG030273, Thecc1EG030300, Thecc1EG030351, Thecc1EG030378, Thecc1EG030406, Thecc1EG030453, Thecc1EG030454, Thecc1EG030530, Thecc1EG030565,
Thecc1EG030571, Thecc1EG030645, Thecc1EG030723, Thecc1EG030813, Thecc1EG030900, Thecc1EG030901, Thecc1EG030952, Thecc1EG031141, Thecc1EG031176, Thecc1EG031201, Thecc1EG031229, Thecc1EG031301, Thecc1EG031331, Thecc1EG031350, Thecc1EG031373, Thecc1EG031608, Thecc1EG031647, Thecc1EG031657, Thecc1EG031662, Thecc1EG031801, Thecc1EG031814, Thecc1EG031876, Thecc1EG031953, Thecc1EG032032, Thecc1EG032112,
Thecc1EG032120, Thecc1EG032121, Thecc1EG032242, Thecc1EG032282, Thecc1EG032364, Thecc1EG032393, Thecc1EG032561, Thecc1EG032594, Thecc1EG032610, Thecc1EG033093, Thecc1EG033176, Thecc1EG033178, Thecc1EG033298, Thecc1EG033332, Thecc1EG033493, Thecc1EG033529, Thecc1EG033565, Thecc1EG033770, Thecc1EG033804, Thecc1EG033842, Thecc1EG033910, Thecc1EG033950, Thecc1EG033971, Thecc1EG033979, Thecc1EG034000,
Thecc1EG034001, Thecc1EG034011, Thecc1EG034019, Thecc1EG034060, Thecc1EG034077, Thecc1EG034118, Thecc1EG034321, Thecc1EG034337, Thecc1EG034523, Thecc1EG034532, Thecc1EG034539, Thecc1EG034552, Thecc1EG034625, Thecc1EG034669, Thecc1EG034670, Thecc1EG034694, Thecc1EG034762, Thecc1EG034782, Thecc1EG034830, Thecc1EG034896, Thecc1EG034939, Thecc1EG035008, Thecc1EG035012, Thecc1EG035108, Thecc1EG035112,
Thecc1EG035135, Thecc1EG035206, Thecc1EG035344, Thecc1EG035385, Thecc1EG035391, Thecc1EG035403, Thecc1EG035422, Thecc1EG035446, Thecc1EG035481, Thecc1EG035832, Thecc1EG035854, Thecc1EG035982, Thecc1EG036311, Thecc1EG036418, Thecc1EG036498, Thecc1EG036576, Thecc1EG036639, Thecc1EG036642, Thecc1EG036719, Thecc1EG036723, Thecc1EG036749, Thecc1EG036779, Thecc1EG036848, Thecc1EG036863, Thecc1EG036911,
Thecc1EG037010, Thecc1EG037043, Thecc1EG037062, Thecc1EG037097, Thecc1EG037100, Thecc1EG037102, Thecc1EG037122, Thecc1EG037131, Thecc1EG037177, Thecc1EG037220, Thecc1EG037229, Thecc1EG037236, Thecc1EG037245, Thecc1EG037302, Thecc1EG037389, Thecc1EG037390, Thecc1EG037464, Thecc1EG037473, Thecc1EG037540, Thecc1EG037589, Thecc1EG037723, Thecc1EG037828, Thecc1EG037853, Thecc1EG037862, Thecc1EG037981,
Thecc1EG038048, Thecc1EG038068, Thecc1EG038072, Thecc1EG038078, Thecc1EG038182, Thecc1EG038213, Thecc1EG038248, Thecc1EG038275, Thecc1EG038349, Thecc1EG038352, Thecc1EG038363, Thecc1EG038454, Thecc1EG038587, Thecc1EG038624, Thecc1EG038748, Thecc1EG039118, Thecc1EG039249, Thecc1EG039287, Thecc1EG039383, Thecc1EG039394, Thecc1EG039559, Thecc1EG039645, Thecc1EG039709, Thecc1EG040035, Thecc1EG040049,
Thecc1EG040090, Thecc1EG040580, Thecc1EG040624, Thecc1EG040640, Thecc1EG040701, Thecc1EG040803, Thecc1EG040892, Thecc1EG040934, Thecc1EG041062, Thecc1EG041093, Thecc1EG041118, Thecc1EG041129, Thecc1EG041174, Thecc1EG041364, Thecc1EG041494, Thecc1EG041539, Thecc1EG041562, Thecc1EG041631, Thecc1EG041654, Thecc1EG041677, Thecc1EG041690, Thecc1EG041709, Thecc1EG041728, Thecc1EG041849, Thecc1EG041942,
Thecc1EG041958, Thecc1EG041974, Thecc1EG042004, Thecc1EG042019, Thecc1EG042023, Thecc1EG042047, Thecc1EG042083, Thecc1EG042092, Thecc1EG042116, Thecc1EG042277, Thecc1EG042309, Thecc1EG042359, Thecc1EG042417, Thecc1EG042629, Thecc1EG042703, Thecc1EG042722, Thecc1EG042728, Thecc1EG042745, Thecc1EG042843, Thecc1EG042869, Thecc1EG042987, Thecc1EG043014, Thecc1EG043030, Thecc1EG043107, Thecc1EG043202,
Thecc1EG043266, Thecc1EG043278, Thecc1EG043375, Thecc1EG043470, Thecc1EG043631, Thecc1EG043714, Thecc1EG043932, Thecc1EG043962, Thecc1EG044148, Thecc1EG044155, Thecc1EG044254, Thecc1EG044274, Thecc1EG044450, Thecc1EG044454, Thecc1EG044513, Thecc1EG044582, Thecc1EG044693, Thecc1EG045050, Thecc1EG045093, Thecc1EG045218, Thecc1EG045263, Thecc1EG045304, Thecc1EG045420, Thecc1EG045570, Thecc1EG045593,
Thecc1EG045840, Thecc1EG045921, Thecc1EG046047, Thecc1EG046120, Thecc1EG046203, Thecc1EG046211, Thecc1EG046391, Thecc1EG046392, Thecc1EG046811, Thecc1EG046891, Thecc1EG046943, Thecc1EG047041, Thecc1EG047043, Thecc1EG047061
